RNA processing > RNA modification > tRNA methylation > TRM8-TRM82 tRNA guanosine-methyltransferase complex
Anthoceros agrestis, MapMan bin assignment (PLAZA 5.0)

Identifier: 16.5.7.3
Parent bin: RNA processing > RNA modification > tRNA methylation
Child terms with annotated genes: RNA processing > RNA modification > tRNA methylation > TRM8-TRM82 tRNA guanosine-methyltransferase complex > component TRM8 (1); RNA processing > RNA modification > tRNA methylation > TRM8-TRM82 tRNA guanosine-methyltransferase complex > component TRM82 (1)

RNA processing > RNA modification > tRNA methylation > TRM8-TRM82 tRNA guanosine-methyltransferase complex > component TRM8 (1):
AagrBONN_evm.TU.Sc2ySwM_344.1368

RNA processing > RNA modification > tRNA methylation > TRM8-TRM82 tRNA guanosine-methyltransferase complex > component TRM82 (1):
AagrBONN_evm.TU.Sc2ySwM_228.3229
